# Protein export - Phyllostomus hastatus (greater spear-nosed bat)
KEGG pathway phas03060
Organism: Phyllostomus hastatus (greater spear-nosed bat) (Eukaryotes > Animals > Mammals > Chiroptera)
The steps and any description are KEGG's general ones. This genome's genes are matched to them by orthology.
Class: Genetic Information Processing > Folding, sorting and degradation

The protein export is the active transport of proteins from the cytoplasm to the exterior of the cell, or to the periplasmic compartment in Gram-negative bacteria. The sec dependent pathway is the general protein export system that transports newly synthesized proteins into or across the cell membrane. The translocation channel is formed from a conserved trimeric membrane protein complex, called the Sec61/SecY complex. The twin-arginine translocation (Tat) pathway is another protein transport system that transports folded proteins in bacteria, archaea, and chloroplasts. Many Tat systems comprise three functionally different membrane proteins, TatA, TatB, and TatC, but TatA and TatE seem to have overlapping functions, with TatA having by far the more important role.

Genes
  GET3 (123828523): ATPase GET3 isoform X1 [K01551; EC 7.3.2.7, 7.3.-.-]
  SRP14 (123808134): signal recognition particle subunit SRP14 [K03104]
  123817100: signal recognition particle subunit SRP14 [K03104]
  SRP19 (123818161): signal recognition particle subunit SRP19 [K03105]
  SRP54 (123825183): signal recognition particle subunit SRP54 [K03106; EC 3.6.5.4]
  SRP68 (123817414): signal recognition particle subunit SRP68 [K03107]
  SRP72 (123815826): signal recognition particle subunit SRP72 [K03108]
  SRP9 (123805391): signal recognition particle subunit SRP9 [K03109]
  123825125: signal recognition particle subunit SRP9 [K03109]
  OXA1L (123820401): YidC/Oxa1 family membrane protein insertase [K03217]
  SEC61G (123811663): protein transport protein Sec61 subunit gamma [K07342]
  123820733: protein transport protein Sec61 subunit gamma-like [K07342]
  123824878: protein transport protein Sec61 subunit gamma-like [K07342]
  123813410: protein transport protein Sec61 subunit beta-like [K09481]
  SEC61B (123820015): protein transport protein Sec61 subunit beta [K09481]
  HSPA5 (123823431): endoplasmic reticulum chaperone BiP [K09490; EC 5.6.1.10]
  SEC63 (123821674): translocation protein SEC63 homolog [K09540]
  IMMP1L (123810045): mitochondrial inner membrane protease subunit 1 [K09647; EC 3.4.21.-]
  IMMP2L (123812035): mitochondrial inner membrane protease subunit 2 [K09648; EC 3.4.21.-]
  SEC61A1 (123826251): protein transport protein Sec61 subunit alpha isoform X1 [K10956]
  SEC61A2 (123831121): protein transport protein Sec61 subunit alpha isoform X1 [K10956]
  SEC62 (123827215): translocation protein SEC62 [K12275]
  SPCS1 (123814282): signal peptidase complex subunit 1 [K12946; EC 3.4.-.-]
  SPCS2 (123805468): signal peptidase complex subunit 2 [K12947; EC 3.4.-.-]
  SPCS3 (123807531): signal peptidase complex subunit 3 [K12948; EC 3.4.-.-]
  SEC11A (123809641): signal peptidase I [K13280; EC 3.4.21.89]
  SEC11C (123825950): signal peptidase I [K13280; EC 3.4.21.89]
  SRPRA (123832598): signal recognition particle receptor subunit alpha [K13431]
  SGTA (123814105): small glutamine-rich tetratricopeptide repeat-containing protein alpha [K16365]
  GET1 (123827999): guided entry of tail-anchored proteins factor 1 isoform X1 [K22384]
  GET4 (123809628): Golgi to ER traffic protein 4 homolog [K23387]
  UBL4B (123804631): ubiquitin-like protein 4B [K23388]
  UBL4A (123823091): ubiquitin-like protein 4A isoform X1 [K23388]
  BAG6 (123810506): large proline-rich protein BAG6 isoform X1 [K23390]
  TMEM208 (123806055): transmembrane protein 208 [K27164]
